Acetyl-CoA biosynthesis in Wohlfahrtiimonas chitiniclastica SH04

Class: Metabolic intermediate biosynthesis. Proteins placed by automatic annotation (unreviewed entries).

Sub-pathway: acetyl-CoA from acetate
Step 1 of 2: acetate kinase (EC 2.7.2.1). Genes: ackA (F387_01064, L8XWS2)
  acetate + ATP = acetyl phosphate + ADP [RHEA:11352]
